# IgSF CAM signaling - Microcebus murinus (gray mouse lemur)
KEGG pathway mmur04517
Organism: Microcebus murinus (gray mouse lemur) (Eukaryotes > Animals > Mammals > Primates)
The steps and any description are KEGG's general ones. This genome's genes are matched to them by orthology.

Interactions and regulation (reference wiring, genes placed by orthology)
NRCAM binds NRCAM.
NRCAM activates the complex of NRP2 + PLXNA4 group (PLXNA4, PLXNA1, PLXNA3, PLXNA2), ANK2/ANK3, EZR and KCNQ2/KCNQ3.
ANK2/ANK3 binds SPTBN5 group (SPTBN5, SPTBN4, SPTBN1, SPTAN1, SPTBN2).
EZR binds ACTB/ACTG1.
F11R binds F11R.
F11R activates AFDN, RAPGEF6/RAPGEF2, the complex of PARD3 + PARD6A/PARD6B/PARD6G + PRKCI and TJP1/TJP2.
RAPGEF6/RAPGEF2 activates RAP1A/RAP1B.
AFDN activates RAP1A/RAP1B.
NFASC binds NRCAM.
CNTN1/CNTN2 binds NRCAM.
GLDN binds NRCAM.
NTN1 binds DCC.
DCC activates PTK2, NCK1, PAK1 and PLCG1/PLCG2.
PTK2 activates FYN/SRC.
FYN/SRC activates RHOA/105881031 [RHOA].
PLCG1/PLCG2 activates D-myo-Inositol 1,4,5-trisphosphate.
PAK1 activates CDC42 and RAC1.
NCK1 activates CDC42 and RAC1.
NTN1 binds the complex of UNC5B group (UNC5B, UNC5D, UNC5C, UNC5A) + DCC.
The complex of UNC5B group + DCC activates PTPN11.
SRC activates the complex of UNC5B group + DCC by phosphorylation.
PTK2 activates the complex of UNC5B group + DCC by phosphorylation.
ITGA5/ITGB3 binds F11R.
ITGAL group (ITGAL, ITGB2, 105876204 [ITGB2], 105879083 [ITGB2]) binds F11R.
JAM2/JAM3 binds JAM2.
JAM2 activates the complex of PARD3 + PARD6A/PARD6B/PARD6G + PRKCI and TJP1/TJP2.
ITGA4/ITGB1 binds JAM2.
JAM2/JAM3 binds JAM3.
JAM3 activates the complex of PARD3 + PARD6A/PARD6B/PARD6G + PRKCI and TJP1/TJP2.
CXADR binds JAM3.
ITGAM group (ITGAM, ITGB2, 105876204 [ITGB2], 105879083 [ITGB2]) binds JAM3.
L1CAM binds L1CAM.
L1CAM activates KDR, FGFR1, the complex of NRP1 + PLXNA4 group, ANK2/ANK3, EZR and MAP2.
MAP2 binds TUBA4A group (TUBA4A, TUBAL3, TUBA8, TUBA1A, TUBA1C, TUBB, TUBB6, TUBB4A, TUBB1, TUBB4B, 105860065 [TUBA], 105869479 [TUBA], 105877774 [TUBA], 105873482 [TUBB], 105877917 [TUBB]).
CNTN1/CNTN2 binds L1CAM.
GLDN binds NFASC.
NFASC activates ANK2/ANK3, EZR and SCN8A.
SLIT1/SLIT2 binds ROBO1/ROBO2.
ROBO1/ROBO2 activates SRGAP2/SRGAP3/SRGAP1 and ABL1.
ROBO1/ROBO2 inhibits AKT1/AKT3/AKT2.
ABL1 inhibits CTNNB1 by phosphorylation.
CTNNB1 binds CDH2.
SRGAP2/SRGAP3/SRGAP1 inhibits CDC42 and RHOA/105881031 [RHOA].
AKT1/AKT3/AKT2 inhibits GSK3B by phosphorylation.
GSK3B inhibits CTNNB1 by phosphorylation.
ROBO3 activates ROBO1/ROBO2.
ITGB2/105876204 [ITGB2]/105879083 [ITGB2] binds JAM3.
ITGA5/ITGB3 binds JAM3.
IGSF5 binds IGSF5.
IGSF5 activates MAGI1.
JAML/JAM3 binds CXADR.
CXADR activates TJP1, MPDZ, MAGI1 and RAPGEF6.
MAGI1 activates RAP1A/RAP1B.
RAPGEF6 activates RAP1A/RAP1B.
CXADR binds CXADR.
NRCAM binds NFASC.
The complex of CNTNAP1 + CNTN1 binds NFASC.
SLIT2 binds ROBO2.
ROBO2 inhibits NCK1.
ROBO2 activates SRGAP2/SRGAP3/SRGAP1.
SRGAP2/SRGAP3/SRGAP1 inhibits the complex of MYH14 group (MYH14, MYH10, MYH9, MYH11) + MYL9 group (MYL9, MYL6B, MYL6, 105860934 [MYL12], 105860935 [MYL12], 105860936 [MYL12]).
NCK1 activates the complex of WASL + PAK4 group (PAK4, PAK6, PAK1, PAK2, PAK3, PAK5).
The complex of WASL + PAK4 group activates ACTB/ACTG1.
NPHS1 activates NCK1.
ESAM binds ESAM.
ESAM activates MAGI1.
CLMP binds CLMP.
CLMP activates TJP1.
JAML binds JAML.
CXADR binds JAML.
CNTN1 binds CNTN1.
CNTN1 activates EPB41L2/EPB41L3/EPB41L1 and FYN.
EPB41L2/EPB41L3/EPB41L1 binds SPTAN1/SPTBN2.
NFASC binds CNTN1.
L1CAM binds CNTN1.
NRCAM binds CNTN1.
PTPRZ1 binds CNTN1.
CNTN2 binds CNTN2.
CNTN2 activates EPB41L2/EPB41L3/EPB41L1, KCNA1 group (KCNA1, KCNA2, KCNA4, KCNA6) and LYN.
CNTNAP1 activates CNTN1.
SLIT2 binds the complex of ROBO1 + ROBO4.
The complex of ROBO1 + ROBO4 activates UNC5B group, CDC42, PXN and GIT1.
UNC5B group inhibits KDR.
GIT1 inhibits ARF6.
ARF6 activates RAC1.
PXN inhibits ARF6.
CDC42 activates BAIAP2.
BAIAP2 indirectly activates ACTB/ACTG1.
SLIT3 binds the complex of ROBO1 + ROBO4.
ITGA4/ITGB1 binds JAML.
PTPRD/PTPRF/PTPRS binds PTPRD/PTPRF/PTPRS.
PTPRD/PTPRF/PTPRS activates PPFIA4 group (PPFIA4, PPFIA3, PPFIA1, PPFIA2), the complex of CASKIN1/CASKIN2 + CASK and TRIO.
PPFIA4 group activates ERC1, RIMS1, GIT1 and GRIP1/105861344 [GRIP].
TRIO activates RHOA/105881031 [RHOA] and RAC1.
LRFN5/105869313 [LRFN5] binds PTPRD/PTPRF/PTPRS.
LRRC4B binds PTPRD/PTPRF/PTPRS.
LRRC4C binds PTPRF.
NCAM2/NCAM1 binds CNTN2.
L1CAM binds CNTN2.
NRCAM binds CNTN2.
APP binds CNTN2.
PTPRZ1 binds CNTN2.
CNTNAP2 activates CNTN2.
NPHS1 binds NPHS1 and KIRREL1/KIRREL3/KIRREL2.
KIRREL1/KIRREL3/KIRREL2 activates CD2AP, TJP1, NCK1/NCK2, the complex of PARD3 + PARD6A/PARD6B/PARD6G + PRKCI and CASK.
NCK1/NCK2 indirectly activates WASL.
WASL indirectly activates ARPC5 group (ARPC5, ARPC5L, ARPC4, ARPC3, ARPC1B, ARPC1A, ACTR3, ACTR3B, ACTR2, ARPC2).
ARPC5 group activates ACTB/ACTG1.
TJP1 indirectly activates MAGI1/MAGI2.
MAGI1/MAGI2 activates ACTB/ACTG1.
CD2AP indirectly activates NPHS2.
NPHS2 activates TRPC6 and ACTB/ACTG1.
NPHS1 activates CD2AP, TJP1, NCK1/NCK2 and the complex of PARD3 + PARD6A/PARD6B/PARD6G + PRKCI.
KIRREL1/KIRREL3/KIRREL2 binds NPHS1 and KIRREL1/KIRREL3/KIRREL2.
NTRK3 binds PTPRS.
PTPRS activates CTNNB1 by dephosphorylation.
CTNNB1 binds CDH1.
SLITRK1 group (SLITRK1, SLITRK5, SLITRK6, SLITRK2) binds PTPRS.
IL1RAPL1/IL1RAPL2 binds PTPRD.
PTPRD activates MTSS1/MTSS2/105884406 [MTSS1].
IL1RAP binds PTPRD.
NLGN3 group (NLGN3, NLGN1, NLGN2, NLGN4X) binds PTPRD.
MPZ binds MPZ.
MPZ activates PMP2 and PMP22.
FGA/FGB/FGG binds ICAM1.
ICAM1 indirectly activates PRKCA/PRKCB/PRKCG via Calcium cation.
ICAM1 indirectly activates RHOA/RAC1/105881031 [RHOA].
ICAM1 activates MSN/RDX/EZR and ACTN4/ACTN1.
RHOA/RAC1/105881031 [RHOA] indirectly activates PTK2, BCAR1, PXN and MYLK2 group (MYLK2, MYLK4, MYLK3, MYLK).
RHOA/RAC1/105881031 [RHOA] activates MSN/RDX/EZR and ACTN4/ACTN1.
ACTN4/ACTN1 binds ACTB/ACTG1.
MSN/RDX/EZR binds ACTB/ACTG1.
PRKCA/PRKCB/PRKCG indirectly activates MAPK13 group (MAPK13, MAPK14, MAPK11, MAPK12), MAPK8/MAPK10/MAPK9 and MAPK6/MAPK3/MAPK1.
ITGAM group binds ICAM1 and ICAM2.
ICAM2 activates MSN/RDX/EZR and ACTN4/ACTN1.
ITGAL group binds ICAM1, ICAM2 and ICAM3.
ICAM3 activates MSN/RDX/EZR and ACTN4/ACTN1.
SLITRK1/SLITRK3/SLITRK2 binds PTPRD.
NECTIN3/NECTIN1/NECTIN4 binds NECTIN1.
NECTIN1 activates AFDN.
AFDN activates LMO7, SSX2IP, ACTN4/ACTN1, SORBS1, VCL and CDC42.
SSX2IP activates ACTB/ACTG1.
LMO7 activates ACTB/ACTG1.
ACTN4/ACTN1 activates ACTB/ACTG1.
CDC42 indirectly activates IQGAP1.
RAP1A/RAP1B indirectly activates IQGAP1.
SORBS1 activates ACTB/ACTG1.
VCL activates ACTB/ACTG1.
CD96 binds NECTIN1.
NECTIN3/NECTIN2 binds NECTIN2.
NECTIN2 activates AFDN.
TIGIT binds NECTIN2.
GD1b/D-Galactosyl-N-acetyl-D-galactosaminyl-(N-acetylneuraminyl)-D-galactosyl-D-glucosylceramide/N-Acetylneuraminyl-D-galactosyl-N-acetyl-D-galactosaminyl-(N-acetylneuraminyl)-D-galactosyl-D-glucosylceramide binds MAG.
MAG activates TUBA4A group and DYNLL1/DYNLL2/105875622 [DYNLL].
105885453 [CLEC4L_M]/105885647 [CLEC4L_M] binds ICAM2 and ICAM3.
SLAMF1 binds SLAMF1.
SLAMF1 activates SH2D1A, SH2D1B, PTPN6/PTPN11, INPP5D and CSK.
SH2D1A activates FYN/LCK.
FYN/LCK activates PRKCQ and INPP5D by phosphorylation.
INPP5D indirectly activates DOK1/DOK2.
DOK1/DOK2 indirectly activates RASA1.
SH2D1B activates FYN.
FYN activates PLCG1/PLCG2 by phosphorylation.
PLCG1/PLCG2 indirectly activates Calcium cation.
PLCG1/PLCG2 indirectly activates MAPK6/MAPK3/MAPK1.
CD244 binds CD48.
CD48 activates SH2D1A, SH2D1B, PTPN6/PTPN11, INPP5D and CSK.
CD226 binds NECTIN2.
NECTIN3 group (NECTIN3, PVR, NECTIN1, NECTIN2, NECTIN4) binds NECTIN3.
NECTIN3 activates AFDN.
TIGIT binds NECTIN3.
NECTIN1/NECTIN4 binds NECTIN4.
NECTIN4 activates AFDN.
CADM4 group (CADM4, CADM1, CADM2, CADM3, NECTIN1) binds CADM3.
CADM3 activates CASK, MPP3/PALS2 and EPB41L2/EPB41L3/EPB41L1.
MPP3/PALS2 indirectly activates ACTB/ACTG1.
CASK indirectly activates ACTB/ACTG1.
EPB41L2/EPB41L3/EPB41L1 indirectly activates ACTB/ACTG1.
CADM1 group (CADM1, CADM2, NECTIN3, CADM3) binds CADM1.
CADM1 activates CASK, MPP3/PALS2 and EPB41L2/EPB41L3/EPB41L1.
CD2 binds CD48.
LY9 binds LY9.
LY9 activates SH2D1A, SH2D1B, PTPN6/PTPN11, INPP5D and CSK.
CD48 binds CD244.
CD244 activates SH2D1A, SH2D1B, PTPN6/PTPN11, INPP5D and CSK.
CD84 binds CD84.
CD84 activates SH2D1A, SH2D1B, PTPN6/PTPN11, INPP5D and CSK.
SLAMF6/105873575 [SLAMF6] binds SLAMF6/105873575 [SLAMF6].
SLAMF6/105873575 [SLAMF6] activates SH2D1A, SH2D1B, PTPN6/PTPN11, INPP5D and CSK.
SLAMF7 binds SLAMF7.
SLAMF7 activates SH2D1A, SH2D1B, PTPN6/PTPN11, INPP5D and CSK.
CRTAM binds CADM1.
PVR/NECTIN2 binds CD226.
CD226 activates the complex of ITGAL group + FYN and GRB2.
GRB2 activates LCP2.
GRB2 indirectly activates PIK3R2 group (PIK3R2, PIK3R3, PIK3R1, PIK3CA, PIK3CB, PIK3CD).
PIK3R2 group indirectly activates AKT1/AKT3/AKT2.
AKT1/AKT3/AKT2 inhibits FOXO1 by phosphorylation.
LCP2 indirectly activates VAV3/VAV1/VAV2.
VAV3/VAV1/VAV2 indirectly activates PLCG1/PLCG2.
CD80 binds CD28.
CD28 activates PIK3R2 group and GRB2.
PIK3R2 group indirectly activates PDPK1.
PDPK1 indirectly activates AKT1/AKT3/AKT2.
CD86 binds CD28.
NECTIN3/PVR/NECTIN2 binds TIGIT.
TIGIT activates GRB2.
GRB2 activates INPP5D.
INPP5D indirectly inhibits MAP2K1/MAP2K2, PIK3R2 group and TRAF6.
PVR/NECTIN1 binds CD96.
CD96 activates GRB2.

Genes
MYLK2 (105866079): myosin light chain kinase 2, skeletal/cardiac muscle [K00907; EC 2.7.11.18]
MYLK4 (105873493): myosin light chain kinase family member 4 isoform X1 [K00907; EC 2.7.11.18]
MYLK3 (105876221): myosin light chain kinase 3 [K00907; EC 2.7.11.18]
MYLK (105879866): myosin light chain kinase, smooth muscle isoform X1 [K00907; EC 2.7.11.18]
PIK3CA (105855821): phosphatidylinositol 4,5-bisphosphate 3-kinase catalytic subunit alpha isoform isoform X1 [K00922; EC 2.7.1.153]
PIK3CB (105862660): phosphatidylinositol 4,5-bisphosphate 3-kinase catalytic subunit beta isoform isoform X1 [K00922; EC 2.7.1.153]
PIK3CD (105886063): phosphatidylinositol 4,5-bisphosphate 3-kinase catalytic subunit delta isoform isoform X1 [K00922; EC 2.7.1.153]
PLCG1 (105865830): 1-phosphatidylinositol 4,5-bisphosphate phosphodiesterase gamma-1 isoform X1 [K01116; EC 3.1.4.11]
CTNNB1 (105874413): catenin beta-1 [K02105]
PIK3R2 (105855026): phosphatidylinositol 3-kinase regulatory subunit beta [K02649]
PIK3R3 (105877483): phosphatidylinositol 3-kinase regulatory subunit gamma isoform X1 [K02649]
PIK3R1 (105881219): phosphatidylinositol 3-kinase regulatory subunit alpha isoform X1 [K02649]
PRKCA (105861618): protein kinase C alpha type isoform X1 [K02677; EC 2.7.11.13]
GSK3B (105879917): glycogen synthase kinase-3 beta isoform X1 [K03083; EC 2.7.11.26]
INPP5D (105886150): phosphatidylinositol 3,4,5-trisphosphate 5-phosphatase 1 [K03084; EC 3.1.3.86]
TRAF6 (105856828): TNF receptor-associated factor 6 isoform X1 [K03175; EC 2.3.2.27]
FGA (105881780): fibrinogen alpha chain [K03903]
FGB (105881781): fibrinogen beta chain [K03904]
FGG (105881779): fibrinogen gamma chain isoform X1 [K03905]
PARD3 (105871976): partitioning defective 3 homolog isoform X1 [K04237]
RASA1 (105880427): ras GTPase-activating protein 1 [K04352]
RAP1A (105878770): ras-related protein Rap-1A isoform X1 [K04353]
FGFR1 (105870403): fibroblast growth factor receptor 1 isoform X1 [K04362; EC 2.7.10.1]
GRB2 (105878936): growth factor receptor-bound protein 2 [K04364]
MAP2K1 (105868083): dual specificity mitogen-activated protein kinase kinase 1 [K04368; EC 2.7.12.2]
MAP2K2 (105873938): dual specificity mitogen-activated protein kinase kinase 2 [K04369; EC 2.7.12.2]
MAPK6 (105870697): mitogen-activated protein kinase 1/3 [K04371; EC 2.7.11.24]
MAPK3 (105871124): mitogen-activated protein kinase 3 [K04371; EC 2.7.11.24]
MAPK1 (105877796): mitogen-activated protein kinase 1 [K04371; EC 2.7.11.24]
RAC1 (105868254): ras-related C3 botulinum toxin substrate 1 isoform X1 [K04392]
CDC42 (105873610): cell division control protein 42 homolog isoform X1 [K04393]
PAK1 (105860338): serine/threonine-protein kinase PAK 1 [K04409; EC 2.7.11.1]
PAK2 (105879808): serine/threonine-protein kinase PAK 2 [K04410; EC 2.7.11.1]
MAPK8 (105860097): mitogen-activated protein kinase 8 isoform X1 [K04440; EC 2.7.11.24]
MAPK10 (105864291): mitogen-activated protein kinase 8/9/10 (c-Jun N-terminal kinase) [K04440; EC 2.7.11.24]
MAPK9 (105865754): mitogen-activated protein kinase 9 isoform X1 [K04440; EC 2.7.11.24]
MAPK10 (105874790): mitogen-activated protein kinase 10 isoform X1 [K04440; EC 2.7.11.24]
MAPK13 (105861389): mitogen-activated protein kinase 13 [K04441; EC 2.7.11.24]
MAPK14 (105861390): mitogen-activated protein kinase 14 isoform X1 [K04441; EC 2.7.11.24]
MAPK11 (105885016): mitogen-activated protein kinase 11 isoform X1 [K04441; EC 2.7.11.24]
MAPK12 (105885017): mitogen-activated protein kinase 12 [K04441; EC 2.7.11.24]
AKT1 (105861093): RAC-alpha serine/threonine-protein kinase isoform X1 [K04456; EC 2.7.11.1]
AKT3 (105863738): RAC-gamma serine/threonine-protein kinase isoform X1 [K04456; EC 2.7.11.1]
AKT2 (105876768): RAC-beta serine/threonine-protein kinase isoform X1 [K04456; EC 2.7.11.1]
RHOA (105874961): transforming protein RhoA [K04513]
105881031: transforming protein RhoA-like isoform X1 [K04513]
APP (105871215): amyloid beta A4 protein [K04520]
IL1RAP (105860441): interleukin-1 receptor accessory protein isoform X1 [K04723]
SCN8A (105870233): voltage-gated sodium channel type VIII alpha [K04840]
KCNA1 (105881445): potassium voltage-gated channel Shaker-related subfamily A member 1 [K04874]
KCNA2 (105864050): potassium voltage-gated channel Shaker-related subfamily A member 2 [K04875]
KCNA4 (105867792): potassium voltage-gated channel subfamily A member 4 [K04877]
KCNA6 (105881446): potassium voltage-gated channel subfamily A member 6 [K04879]
KCNQ2 (105875737): potassium voltage-gated channel KQT-like subfamily member 2 [K04927]
KCNQ3 (105882764): potassium voltage-gated channel KQT-like subfamily member 3 [K04928]
TRPC6 (105874578): short transient receptor potential channel 6 isoform X2 [K04969]
KDR (105867839): LOW QUALITY PROTEIN: vascular endothelial growth factor receptor 2 [K05098; EC 2.7.10.1]
NTRK3 (105884701): NT-3 growth factor receptor isoform X1 [K05101; EC 2.7.10.1]
IL1RAPL1 (105867139): interleukin-1 receptor accessory protein-like 1 isoform X1 [K05170]
IL1RAPL2 (105883771): X-linked interleukin-1 receptor accessory protein-like 2 [K05170]
CD80 (105879923): T-lymphocyte activation antigen CD80 [K05412]
CD86 (105879895): T-lymphocyte activation antigen CD86 isoform X1 [K05413]
BAIAP2 (105884975): brain-specific angiogenesis inhibitor 1-associated protein 2 isoform X4 [K05627]
MAGI2 (105861758): atrophin-1 interacting protein 1 [K05629]
MAGI1 (105879085): membrane-associated guanylate kinase, WW and PDZ domain-containing protein 1 isoform X1 [K05631]
CDH1 (105858954): LOW QUALITY PROTEIN: cadherin-1 [K05689]
ACTB (105868294): actin, cytoplasmic 1 [K05692]
ACTG1 (105884969): actin, cytoplasmic 2 [K05692]
PTPRF (105877423): receptor-type tyrosine-protein phosphatase F [K05695; EC 3.1.3.48]
PTPN6 (105868990): tyrosine-protein phosphatase non-receptor type 6 isoform X1 [K05697; EC 3.1.3.48]
ACTN4 (105876821): alpha-actinin-4 isoform X1 [K05699]
ACTN1 (105880257): alpha-actinin-1 isoform X1 [K05699]
VCL (105868785): vinculin isoform X1 [K05700]
TJP1 (105871292): tight junction protein ZO-1 isoform X5 [K05701]
AFDN (105877867): afadin isoform X1 [K05702]
FYN (105864918): tyrosine-protein kinase Fyn isoform X1 [K05703; EC 2.7.10.2]
SRC (105866030): proto-oncogene tyrosine-protein kinase Src isoform X1 [K05704; EC 2.7.10.2]
ITGAL (105871080): integrin alpha-L isoform X1 [K05718]
ITGB1 (105857729): integrin beta-1 [K05719]
PTK2 (105855154): focal adhesion kinase 1 [K05725; EC 2.7.10.2]
BCAR1 (105875451): breast cancer anti-estrogen resistance protein 1 isoform X1 [K05726]
CSK (105854863): C-terminal Src kinase [K05728; EC 2.7.10.4]
VAV3 (105863975): guanine nucleotide exchange factor VAV3 isoform X2 [K05730]
VAV1 (105869683): proto-oncogene vav isoform X1 [K05730]
VAV2 (105880820): guanine nucleotide exchange factor VAV2 isoform X1 [K05730]
PAK3 (105863096): serine/threonine-protein kinase PAK 3 isoform X1 [K05733; EC 2.7.11.1]
PAK4 (105876802): serine/threonine-protein kinase PAK 4 isoform X1 [K05734; EC 2.7.11.1]
PAK6 (105872431): serine/threonine-protein kinase PAK 6 [K05735; EC 2.7.11.1]
PAK5 (105880042): serine/threonine-protein kinase PAK 5 [K05736; EC 2.7.11.1]
GIT1 (105857941): ARF GTPase-activating protein GIT1 isoform X1 [K05737]
ARPC5 (105855226): actin-related protein 2/3 complex subunit 5 [K05754]
ARPC5L (105875184): actin-related protein 2/3 complex subunit 5-like protein [K05754]
ARPC4 (105869040): actin-related protein 2/3 complex subunit 4 [K05755]
ARPC3 (105880920): actin-related protein 2/3 complex subunit 3 [K05756]
ARPC1B (105868321): actin-related protein 2/3 complex subunit 1B [K05757]
ARPC1A (105868322): actin-related protein 2/3 complex subunit 1A [K05757]
ARPC2 (105857684): actin-related protein 2/3 complex subunit 2 [K05758]
PXN (105866870): paxillin isoform X7 [K05760]
RDX (105876134): radixin [K05762]
MSN (105856853): moesin [K05763]
LYN (105876398): tyrosine-protein kinase Lyn isoform X1 [K05854; EC 2.7.10.2]
LCK (105871813): tyrosine-protein kinase Lck [K05856; EC 2.7.10.2]
PLCG2 (105859475): 1-phosphatidylinositol 4,5-bisphosphate phosphodiesterase gamma-2 [K05859; EC 3.1.4.11]
PRKCI (105879189): protein kinase C iota type [K06069; EC 2.7.11.13]
NECTIN1 (105876001): poliovirus receptor-related protein 1 [K06081]
LMO7 (105855845): F-box protein 20 [K06084]
SSX2IP (105861789): synovial sarcoma, X breakpoint 2 interacting protein [K06085]
SORBS1 (105872499): sorbin and SH3 domain-containing protein 1 isoform X1 [K06086]
F11R (105873531): junctional adhesion molecule 1 [K06089]
PARD6A (105859026): partitioning defective 6 homolog alpha isoform X1 [K06093]
PARD6B (105872272): partitioning defective 6 homolog beta isoform X1 [K06093]
PARD6G (105884737): partitioning defective 6 homolog gamma [K06093]
MPDZ (105874099): multiple PDZ domain protein [K06095]
TJP2 (105855751): tight junction protein 2 [K06098]
CASK (105880647): peripheral plasma membrane protein CASK isoform X1 [K06103; EC 2.7.11.1]
SPTAN1 (105875260): spectrin alpha chain, non-erythrocytic 1 isoform X1 [K06114]
SPTBN5 (105872487): LOW QUALITY PROTEIN: spectrin beta chain, non-erythrocytic 5 [K06115]
SPTBN4 (105876762): spectrin beta chain, non-erythrocytic 4 isoform X1 [K06115]
SPTBN1 (105878421): spectrin beta chain, non-erythrocytic 1 isoform X1 [K06115]
PDPK1 (105859676): 3-phosphoinositide-dependent protein kinase 1 isoform X1 [K06276; EC 2.7.11.1]
CD2 (105869767): T-cell surface glycoprotein CD2 [K06449]
ITGAM (105871036): integrin alpha-M isoform X1 [K06461]
105876204: integrin beta-2-like [K06464]
105879083: LOW QUALITY PROTEIN: integrin beta-2-like [K06464]
ITGB2 (105879643): integrin beta-2 [K06464]
CD28 (105856925): T-cell-specific surface glycoprotein CD28 [K06470]
CD48 (105862710): CD48 antigen [K06479]
ITGA4 (105883005): integrin alpha-4 isoform X1 [K06483]
ITGA5 (105871251): integrin alpha-5 [K06484]
ICAM3 (105885594): intercellular adhesion molecule 3 [K06486]
ICAM1 (105885597): intercellular adhesion molecule 1 [K06490]
NCAM2 (105855096): neural cell adhesion molecule 2 isoform X1 [K06491]
NCAM1 (105869379): neural cell adhesion molecule 1 isoform X1 [K06491]
ITGB3 (105863671): integrin beta-3 [K06493]
CD84 (105862706): CD84 antigen [K06511]
CD96 (105883895): CD96 antigen [K06517]
ICAM2 (105861732): intercellular adhesion molecule 2 isoform X1 [K06523]
NECTIN2 (105869507): poliovirus receptor-related protein 2 [K06531]
SLAMF1 (105862713): signaling lymphocytic activation molecule family member 1 [K06536]
PVR (105869501): poliovirus receptor [K06539]
L1CAM (105867318): neural cell adhesion molecule L1 isoform X1 [K06550]
105885453: CD209 antigen-like [K06563]
105885647: CD209 antigen-like protein 2 [K06563]
CD226 (105879623): CD226 antigen [K06567]
LY9 (105862700): lymphocyte antigen 9 [K06570]
CD244 (105862702): natural killer cell receptor 2B4 [K06582]
NECTIN3 (105883892): poliovirus receptor-related protein 3 [K06592]
NECTIN4 (105873536): poliovirus receptor-related 4 [K06593]
ABL1 (105865709): tyrosine-protein kinase ABL1 isoform X1 [K06619; EC 2.7.10.2]
NRP1 (105877709): neuropilin-1 isoform X1 [K06724]
SLAMF7 (105862714): SLAM family member 7 [K06733]
JAM2 (105871209): junctional adhesion molecule 2 [K06735]
CDH2 (105855871): cadherin 2, type 1, N-cadherin [K06736]
ROBO1 (105855900): roundabout homolog 1 isoform X1 [K06753]
ROBO2 (105855902): roundabout homolog 2 isoform X1 [K06754]
ROBO3 (105864562): roundabout homolog 3 isoform X1 [K06755]
NRCAM (105860800): neuronal cell adhesion molecule [K06756]
NFASC (105868460): neurofascin [K06757]
CNTN1 (105884621): contactin 1 [K06759]
CNTN2 (105868571): contactin 2 [K06760]
DCC (105860580): netrin receptor DCC [K06765]
MPZ (105873555): myelin protein zero [K06770]
MAG (105876933): myelin-associated glycoprotein isoform X1 [K06771]
PTPRD (105867762): receptor-type tyrosine-protein phosphatase delta isoform X1 [K06777; EC 3.1.3.48]
PTPRS (105869690): receptor-type tyrosine-protein phosphatase S [K06778; EC 3.1.3.48]
CADM3 (105864477): cell adhesion molecule 3 [K06780]
CADM1 (105862031): cell adhesion molecule 1 [K06781]
CADM2 (105858050): cell adhesion molecule 2 [K06782]
CADM4 (105869465): cell adhesion molecule 4 [K06783]
ROBO4 (105864563): roundabout, axon guidance receptor 4 [K06784]
JAM3 (105857307): junctional adhesion molecule 3 [K06785]
IGSF5 (105880611): junctional adhesion molecule 4 [K06786]
ESAM (105864559): endothelial cell adhesion molecule [K06787]
CXADR (105883101): coxsackievirus and adenovirus receptor [K06788]
CLMP (105885168): adipocyte-specific adhesion molecule [K06789]
NRP2 (105856920): neuropilin-2 isoform X1 [K06819]
PLXNA4 (105857386): plexin-A4 [K06820]
PLXNA1 (105863693): plexin-A1-like [K06820]
PLXNA3 (105867811): plexin-A3 isoform X1 [K06820]
PLXNA2 (105868172): plexin-A2 [K06820]
SLIT1 (105872982): slit homolog 1 protein isoform X1 [K06838]
SLIT2 (105856059): slit homolog 2 protein isoform X1 [K06839]
NTN1 (105876963): netrin-1 [K06843]
SLIT3 (105880143): slit homolog 3 protein isoform X1 [K06850]
FOXO1 (105868033): forkhead box protein O1 [K07201]
PTPN11 (105878675): tyrosine-protein phosphatase non-receptor type 11 isoform X1 [K07293; EC 3.1.3.48]
LCP2 (105867165): lymphocyte cytosolic protein 2 [K07361]
NCK1 (105884061): LOW QUALITY PROTEIN: cytoplasmic protein NCK1 [K07365]
TUBA4A (105857673): tubulin alpha-4A chain [K07374]
TUBAL3 (105858209): tubulin alpha chain-like 3 [K07374]
105860065: tubulin alpha-8 chain [K07374]
TUBA8 (105861860): tubulin alpha-8 chain [K07374]
105869479: tubulin alpha-1A chain-like isoform X1 [K07374]
TUBA1A (105869496): tubulin alpha-1A chain [K07374]
TUBA1C (105869504): tubulin alpha-1C chain [K07374]
105877774: tubulin alpha-3 chain [K07374]
TUBB (105855398): tubulin beta chain [K07375]
TUBB6 (105860986): tubulin beta-6 chain isoform X1 [K07375]
TUBB4A (105869676): tubulin beta-4A chain [K07375]
105873482: tubulin beta-2A chain isoform X1 [K07375]
TUBB1 (105874513): tubulin beta-1 chain [K07375]
105877917: tubulin beta chain-like [K07375]
TUBB4B (105882254): tubulin beta-4B chain [K07375]
NLGN3 (105855316): neuroligin-3 isoform X1 [K07378]
NLGN1 (105865298): neuroligin-1 isoform X1 [K07378]
NLGN2 (105877675): neuroligin-2 [K07378]
NLGN4X (105881033): neuroligin-4, X-linked isoform X1 [K07378]
CNTNAP1 (105859396): contactin associated protein 1 [K07379]
CNTNAP2 (105873374): contactin associated protein-like 2 [K07380]
UNC5B (105870186): netrin receptor UNC5B isoform X1 [K07521]
UNC5D (105870365): netrin receptor UNC5D isoform X1 [K07521]
UNC5C (105870782): netrin receptor UNC5C [K07521]
UNC5A (105883842): netrin receptor UNC5A isoform X1 [K07521]
LRRC4C (105885654): leucine-rich repeat-containing protein 4C [K07523]
SRGAP2 (105868907): SLIT-ROBO Rho GTPase-activating protein 2 isoform X1 [K07526]
SRGAP3 (105869066): SLIT-ROBO Rho GTPase-activating protein 3 isoform X1 [K07526]
SRGAP1 (105880959): SLIT-ROBO Rho GTPase-activating protein 1 isoform X1 [K07526]
RAP1B (105880992): ras-related protein Rap-1b [K07836]
ARF6 (105867717): ADP-ribosylation factor 6 [K07941]
SH2D1B (105873576): SH2 domain-containing protein 1B [K07989]
SH2D1A (105868563): SH2 domain-containing protein 1A [K07990]
EZR (105868598): ezrin isoform X1 [K08007]
RAPGEF2 (105854966): rap guanine nucleotide exchange factor 2 isoform X1 [K08018]
RAPGEF6 (105869930): Rap guanine nucleotide exchange factor 6 [K08020]
PTPRZ1 (105867346): receptor-type tyrosine-protein phosphatase zeta isoform X2 [K08114; EC 3.1.3.48]
TRIO (105885372): triple functional domain protein isoform X1 [K08810; EC 2.7.11.1]
ANK2 (105879485): ankyrin-2 isoform X1 [K09255]
ANK3 (105870267): ankyrin-3 isoform X1 [K09259]
MYH14 (105865520): myosin-14 [K10352]
MYH10 (105877077): myosin-10 [K10352]
MYH9 (105883690): myosin-9 [K10352]
MYH11 (105885335): myosin-11 isoform X1 [K10352]
DYNLL1 (105866898): dynein light chain 1, cytoplasmic [K10418]
DYNLL2 (105870284): dynein light chain 2, cytoplasmic isoform X1 [K10418]
105875622: dynein light chain 1, cytoplasmic [K10418]
MAP2 (105863908): microtubule-associated protein 2 isoform X1 [K10430]
MYL6B (105865166): myosin light chain 6B isoform X1 [K12751]
MYL6 (105865263): myosin light polypeptide 6 isoform X1 [K12751]
MYL9 (105865848): myosin regulatory light polypeptide 9 [K12755]
105860934: myosin regulatory light polypeptide 9 isoform X2 [K12757]
105860935: myosin regulatory light chain 12B [K12757]
105860936: myosin regulatory light chain 12B [K12757]
CD2AP (105860262): CD2-associated protein isoform X1 [K13738]
DOK1 (105884573): docking protein 1 [K14752]
RIMS1 (105865451): regulating synaptic membrane exocytosis protein 1 isoform X2 [K15291]
ERC1 (105861585): ELKS/Rab6-interacting/CAST family member 1 isoform X1 [K16072]
TIGIT (105883934): T-cell immunoreceptor with Ig and ITIM domains [K16350]
105869313: leucine-rich repeat and fibronectin type-III domain-containing protein 5 isoform X1 [K16358]
LRFN5 (105872790): leucine-rich repeat and fibronectin type-III domain-containing protein 5 [K16358]
LRRC4B (105865537): netrin-G3 ligand [K16360]
CRTAM (105885172): cytotoxic and regulatory T-cell molecule [K16361]
GLDN (105870706): gliomedin [K16364]
IQGAP1 (105870594): ras GTPase-activating-like protein IQGAP1 isoform X1 [K16848]
SLAMF6 (105862712): SLAM family member 6 [K16852]
105873575: SLAM family member 6 [K16852]
ACTR2 (105871538): actin-related protein 2 isoform X2 [K17260]
PRKCQ (105858204): protein kinase C theta type [K18052; EC 2.7.11.13]
NPHS2 (105875494): podocin [K18268]
ACTR3 (105857249): actin-related protein 3 [K18584]
ACTR3B (105883205): actin-related protein 3B isoform X1 [K18584]
PMP22 (105861999): peripheral myelin protein 22 [K19289]
PRKCB (105879718): protein kinase C beta type isoform X1 [K19662; EC 2.7.11.13]
PRKCG (105874723): protein kinase C gamma type [K19663; EC 2.7.11.13]
NCK2 (105856148): cytoplasmic protein NCK2 [K19862]
MTSS1 (105866819): metastasis suppressor protein 1 isoform X1 [K20128]
MTSS2 (105875425): MTSS1-like protein isoform X2 [K20128]
105884406: metastasis suppressor protein 1 isoform X1 [K20128]
DOK2 (105857126): docking protein 2 [K20234]
105861344: glutamate receptor-interacting protein 2 [K20251]
GRIP1 (105880983): LOW QUALITY PROTEIN: glutamate receptor-interacting protein 1 [K20251]
CASKIN1 (105859637): caskin-1 isoform X1 [K21952]
CASKIN2 (105878939): caskin-2 isoform X1 [K21952]
WASL (105869918): neural Wiskott-Aldrich syndrome protein [K23612]
SPTBN2 (105867459): spectrin beta chain, non-erythrocytic 2 isoform X1 [K23932]
EPB41L2 (105855542): band 4.1-like protein 1/2/3 [K23961]
EPB41L3 (105860913): band 4.1-like protein 1/2/3 [K23961]
EPB41L1 (105865892): band 4.1-like protein 1/2/3 [K23961]
MPP3 (105883530): MAGUK p55 subfamily member 3 [K24049]
NPHS1 (105876904): nephrin [K24496]
PMP2 (105857592): myelin P2 protein [K24977]
SLITRK1 (105879075): SLIT and NTRK-like protein 1 [K25832]
SLITRK2 (105880985): SLIT and NTRK-like protein 2 [K25833]
SLITRK3 (105881531): SLIT and NTRK-like protein 3 [K25834]
SLITRK5 (105862213): SLIT and NTRK-like protein 5 [K25836]
SLITRK6 (105879073): SLIT and NTRK-like protein 6 [K25837]
KIRREL1 (105862439): Kirrel/Neph family protein [K25874]
KIRREL3 (105875351): Kirrel/Neph family protein [K25874]
KIRREL2 (105877039): Kirrel/Neph family protein [K25874]
PPFIA4 (105860038): liprin-alpha-4 isoform X1 [K26226]
PPFIA3 (105865653): liprin-alpha-3 isoform X1 [K26226]
PPFIA1 (105867489): liprin-alpha-1 isoform X1 [K26226]
PPFIA2 (105868672): liprin-alpha-2 isoform X14 [K26226]
JAML (105876057): junctional adhesion molecule-like [K28137]
PALS2 (105875901): MAGUK p55 subfamily member 6 [K28619]
